Riboflavin biosynthesis in Serendipita indica DSM 11827

Class: Cofactor biosynthesis. Proteins placed by automatic annotation (unreviewed entries).

Sub-pathway: 2-hydroxy-3-oxobutyl phosphate from D-ribulose 5-phosphate
Step 1 of 1: 3,4-dihydroxy-2-butanone-4-phosphate synthase (EC 4.1.99.12). Genes: PIIN_02098 (G4TA68)
  D-ribulose 5-phosphate = (2S)-2-hydroxy-3-oxobutyl phosphate + formate + H(+) [RHEA:18457]

Sub-pathway: riboflavin from 2-hydroxy-3-oxobutyl phosphate and 5-amino-6-(D-ribitylamino)uracil
Step 1 of 2: 6,7-dimethyl-8-ribityllumazine synthase (EC 2.5.1.78). Genes: PIIN_07743 (G4TR46)
  (2S)-2-hydroxy-3-oxobutyl phosphate + 5-amino-6-(D-ribitylamino)uracil = 6,7-dimethyl-8-(1-D-ribityl)lumazine + phosphate + 2 H2O + H(+) [RHEA:26152]
